L-tryptophan biosynthesis in Natronococcus jeotgali DSM 18795

Class: Amino-acid biosynthesis. Proteins placed by automatic annotation (unreviewed entries).

Sub-pathway: L-tryptophan from chorismate
Step 1 of 5: anthranilate synthase (EC 4.1.3.27). Genes: C492_20785 (L9WQV3), trpE (C492_00584, L9XX70)
  chorismate + L-glutamine = anthranilate + pyruvate + L-glutamate + H(+) [RHEA:21732]
Step 2 of 5: anthranilate phosphoribosyltransferase (EC 2.4.2.18). Genes: trpD (C492_00594, L9XY04)
  N-(5-phospho-beta-D-ribosyl)anthranilate + diphosphate = 5-phospho-alpha-D-ribose 1-diphosphate + anthranilate [RHEA:11768]
Step 3 of 5: phosphoribosylanthranilate isomerase (EC 5.3.1.24). Genes: trpF (C492_00589, L9XY67)
  N-(5-phospho-beta-D-ribosyl)anthranilate = 1-(2-carboxyphenylamino)-1-deoxy-D-ribulose 5-phosphate [RHEA:21540]
Step 4 of 5: indole-3-glycerol-phosphate synthase (EC 4.1.1.48). Genes: trpC (C492_21040, L9WQ34)
  1-(2-carboxyphenylamino)-1-deoxy-D-ribulose 5-phosphate + H(+) = (1S,2R)-1-C-(indol-3-yl)glycerol 3-phosphate + CO2 + H2O [RHEA:23476]
Step 5 of 5: tryptophan synthase (EC 4.2.1.20). Genes: trpA (C492_21050, L9WQE5), trpB (C492_21045, L9WQZ2), trpB (C492_02417, L9XX85)
  (1S,2R)-1-C-(indol-3-yl)glycerol 3-phosphate + L-serine = D-glyceraldehyde 3-phosphate + L-tryptophan + H2O [RHEA:10532]

Not placed at a step:
Member: isochorismate synthase (EC 5.4.4.2). Genes: C492_17093 (L9WW62)
  chorismate = isochorismate [RHEA:18985]
